Organism: Davidia involucrata
Source: MapMan bin assignment (PLAZA 5.0)

Genes assigned to this bin (2):
- Dinv05184
- Dinv09929

MapMan bin: Amino acid metabolism > biosynthesis > glutamate family > glutamate-derived amino acids > arginine > carbamoyl phosphate synthetase heterodimer > small subunit
Identifier: 4.1.1.1.2.1.2
Parent bin: Amino acid metabolism > biosynthesis > glutamate family > glutamate-derived amino acids > arginine > carbamoyl phosphate synthetase heterodimer
